MapMan bin: Multi-process regulation > phosphatidylinositol and inositol phosphate system > biosynthesis > inositol phosphate kinase activities > inositol polyphosphate kinase (ITPK)
Species: Gossypium hirsutum
Database: MapMan bin assignment (PLAZA 5.0)
Identifier: 27.5.1.5.3
Parent bin: Multi-process regulation > phosphatidylinositol and inositol phosphate system > biosynthesis > inositol phosphate kinase activities

Genes assigned to this bin (14):
Gohir.A02G137500, Gohir.A02G141801, Gohir.A03G180500, Gohir.A05G214000, Gohir.A06G027801, Gohir.A09G199700, Gohir.A11G031500, Gohir.D02G203085, Gohir.D03G052500, Gohir.D05G217400, Gohir.D05G266050, Gohir.D06G025200, Gohir.D09G194000, Gohir.D11G030200
